L-methionine biosynthesis via de novo pathway in Flavobacterium humi

Class: Amino-acid biosynthesis. Proteins placed by automatic annotation (unreviewed entries).

Sub-pathway: L-homocysteine from O-succinyl-L-homoserine
Step 1 of 1. Genes: metZ (E4635_12320, A0A4Z0L4K8)
  O-succinyl-L-homoserine + hydrogen sulfide = L-homocysteine + succinate [RHEA:27826]

Sub-pathway: L-homoserine from L-aspartate
Step 1 of 3: aspartate kinase (EC 2.7.2.4). Genes: E4635_11870 (A0A4Z0L503)
  L-aspartate + ATP = 4-phospho-L-aspartate + ADP [RHEA:23776]
Step 1 of 3: aspartate kinase (EC 2.7.2.4); homoserine dehydrogenase (EC 1.1.1.3). Genes: thrA (E4635_12310, A0A4Z0L6M6), thrA (E4635_02145, A0A4Z0LD09)
  L-aspartate + ATP = 4-phospho-L-aspartate + ADP [RHEA:23776]
  L-homoserine + NAD(+) = L-aspartate 4-semialdehyde + NADH + H(+) [RHEA:15757]
  L-homoserine + NADP(+) = L-aspartate 4-semialdehyde + NADPH + H(+) [RHEA:15761]
Step 2 of 3: aspartate-semialdehyde dehydrogenase (EC 1.2.1.11). Genes: asd (E4635_01535, A0A4Z0LCN8)
  L-aspartate 4-semialdehyde + phosphate + NADP(+) = 4-phospho-L-aspartate + NADPH + H(+) [RHEA:24284]

Sub-pathway: L-methionine from L-homocysteine (MetH route)
Step 1 of 1: methionine synthase (EC 2.1.1.13). Genes: metH (E4635_12330, A0A4Z0L8U4)
  (6S)-5-methyl-5,6,7,8-tetrahydrofolate + L-homocysteine = (6S)-5,6,7,8-tetrahydrofolate + L-methionine [RHEA:11172]
